MapMan bin: Protein modification > phosphorylation > TKL protein kinase superfamily > protein kinase (LRR-IX)
Species: Beta vulgaris
Database: MapMan bin assignment (PLAZA 5.0)
Identifier: 18.4.1.9
Parent bin: Protein modification > phosphorylation > TKL protein kinase superfamily

Genes assigned to this bin (6):
EL10Ac7g16308, EL10Ac9g21468, EL10Ac2g03987, EL10Ac7g17953, EL10Ac5g12965, EL10Ac4g10344
